AGORA2 Clostridium phoceensis DSM 100334: genome-scale metabolic model of Clostridium phoceensis DSM 100334 (version 2.01)
AGORA2 reconstructs the metabolism of human-associated microbes: drafts from KBase/ModelSEED refined with the DEMETER pipeline (Heinken et al. 2023, PMID 36658342).

The model has 943 reactions, 904 metabolites and 608 genes. Metabolites by compartment: cytosol 802, extracellular space 102.

Subsystems (reactions, genes):
- Transport, extracellular: 112, 92
- Exchange/demand reaction: 109, 102
- Glycerophospholipid metabolism: 100, 13
- Fatty acid synthesis: 53, 9
- Nucleotide interconversion: 48, 37
- Cell wall biosynthesis: 45, 20
- Glycolysis/gluconeogenesis: 24, 21
- Vitamin B12 metabolism: 21, 12
- Arginine and proline metabolism: 21, 20
- Pyrimidine synthesis: 21, 11
- Pyruvate metabolism: 19, 27
- Peptide metabolism: 18, 3
- Valine, leucine, and isoleucine metabolism: 16, 16
- Folate metabolism: 16, 15
- Ubiquinone and other terpenoid-quinone biosynthesis: 15, 0
- Glycine, serine, alanine, and threonine metabolism: 15, 19
- Aminosugar metabolism: 14, 14
- Methionine and cysteine metabolism: 14, 23
- Phenylalanine metabolism: 13, 24
- Pyrimidine catabolism: 13, 8
- Pentose phosphate pathway: 13, 15
- Histidine metabolism: 12, 15
- Terpenoid backbone biosynthesis: 12, 6
- NAD metabolism: 12, 10
- Purine synthesis: 11, 12
- Starch and sucrose metabolism: 11, 4
- Lysine metabolism: 10, 10
- Tryptophan metabolism: 10, 11
- Fatty acid oxidation: 9, 8
- Alanine and aspartate metabolism: 9, 18
- CoA synthesis: 8, 5
- Reactions with no subsystem: 8, 4
- Purine catabolism: 8, 5
- Urea cycle: 7, 8
- Thiamine metabolism: 7, 5
- Citric acid cycle: 7, 11
- Vitamin B6 metabolism: 5, 3
- Pentose and glucuronate interconversions: 5, 6
- Propanoate metabolism: 5, 7
- Squalene and cholesterol synthesis: 5, 2
- Fructose and mannose metabolism: 5, 5
- Glutamate metabolism: 5, 11
- Glyoxylate and dicarboxylate metabolism: 5, 8
- Glutathione metabolism: 4, 8
- Cholesterol metabolism: 4, 2
- Vitamin B2 metabolism: 4, 3
- Heme synthesis: 4, 1
- Inositol phosphate metabolism: 3, 3
- Beta-alanine metabolism: 3, 2
- Biotin metabolism: 3, 3
- Tyrosine metabolism: 3, 13
- Nucleotide salvage pathway: 3, 2
- Aminobenzoate degradation: 2, 2
- Galactose metabolism: 2, 1
- tRNA Charging: 2, 1
- Butanoate metabolism: 2, 2
- Benzoate degradation: 1, 2
- Nucleotide sugar metabolism: 1, 1
- Lipopolysaccharide biosynthesis: 1, 1
- Geraniol degradation: 1, 1
- Unassigned: 1, 1
- Oxidative phosphorylation: 1, 1
- Sulfur metabolism: 1, 3
- CoA catabolism: 1, 2